EMBL GEMs Xanthomonas campestris pv campestris str ATCC 33913: Glycine and Serine Metabolism
Organism: Xanthomonas campestris pv campestris str ATCC 33913
9 reactions and 11 genes.
The model file names no subsystems; reactions are grouped by the subsystem or pathway that their identifiers have in BiGG, VMH, KEGG or MetaCyc, so a group may be only a fragment of its pathway.

reaction | equation | compartment | EC | gene rule | PMID
D-serine dehydrogenase | Nicotinamide adenine dinucleotide phosphate + D-Serine <=> 2-Aminomalonate semialdehyde + H+ + Nicotinamide adenine dinucleotide phosphate - reduced | cytosol | - | NP_639204.1 | -
L-serine dehydrogenase | Nicotinamide adenine dinucleotide phosphate + L-Serine <=> 2-Aminomalonate semialdehyde + H+ + Nicotinamide adenine dinucleotide phosphate - reduced | cytosol | 1.1.1.276 | NP_635707.1 or NP_639204.1 | -
Glycine hydroxymethyltransferase, reversible | L-Serine + 5,6,7,8-Tetrahydrofolate <=> Glycine + H2O + 5,10-Methylenetetrahydrofolate | cytosol | 2.1.2.1 | NP_636082.1 | -
Glycine C-acetyltransferase | Acetyl-CoA + Glycine <=> L-2-Amino-3-oxobutanoate + Coenzyme A | cytosol | 2.3.1.37 | NP_636325.1 | -
Glycerate kinase | ATP + (R)-Glycerate => D-Glycerate 2-phosphate + ADP + H+ | cytosol | 2.7.1.31 | NP_639560.1 | -
Phosphoglycerate dehydrogenase | 3-Phospho-D-glycerate + Nicotinamide adenine dinucleotide => 3-Phosphohydroxypyruvate + H+ + Nicotinamide adenine dinucleotide - reduced | cytosol | 1.1.1.95 | NP_635415.1 or NP_637190.1 | -
Phosphoserine transaminase | 3-Phosphohydroxypyruvate + L-Glutamate => 2-Oxoglutarate + O-Phospho-L-serine | cytosol | 2.6.1.52 | NP_636960.1 | -
L-serine deaminase | L-Serine => Ammonium + Pyruvate | cytosol | 4.3.1.19 | NP_638201.1 or NP_638672.1 | -
L-threonine dehydrogenase | Nicotinamide adenine dinucleotide + L-Threonine => L-2-Amino-3-oxobutanoate + H+ + Nicotinamide adenine dinucleotide - reduced | cytosol | 1.1.1.103 | NP_636331.1 | -